Organism: Ceratophyllum demersum
Source: MapMan bin assignment (PLAZA 5.0)

Genes assigned to this bin (1):
- CDE07G1209

MapMan bin: Photosynthesis > photophosphorylation > chlororespiration > NADH dehydrogenase-like (NDH) complex > subcomplex A > component NdhN
Identifier: 1.1.8.1.2.7
Parent bin: Photosynthesis > photophosphorylation > chlororespiration > NADH dehydrogenase-like (NDH) complex > subcomplex A
